One subsystem of Gut microbiome atlas model msp_0914, a genome-scale metabolic model of unclassified Ruminococcaceae (metagenomic species pangenome msp_0914): 21 reactions.
The model file names no subsystems; reactions are grouped by the subsystem or pathway that their identifiers have in BiGG, VMH, KEGG or MetaCyc, so a group may be only a fragment of its pathway.

1. Acetate:CoA ligase (AMP-forming), EC 6.2.1.1
   ATP + CoA + Acetate + H+ -> PPi + AMP + Acetyl-CoA  (cytosol)

2. GTP:oxaloacetate carboxy-lyase (transphosphorylating), EC 4.1.1.32
   Oxaloacetate + GTP + H+ -> CO2 + GDP + Phosphoenolpyruvate  (cytosol)

3. ATP:pyruvate O2-phosphotransferase, EC 2.7.1.40
   ADP + Phosphoenolpyruvate -> ATP + Pyruvate  (cytosol)

4. pyruvate:thiamin diphosphate acetaldehydetransferase, EC 1.2.4.1, 2.2.1.6, 4.1.1.1
   Pyruvate + TPP + H+ -> CO2 + 2-Hydroxyethyl-ThPP  (cytosol)

5. (S)-Lactate:NAD+ oxidoreductase, EC 1.1.1.27
   NADH + Pyruvate + H+ -> NAD + L-Lactate  (cytosol)

6. pyruvate:ferredoxin 2-oxidoreductase (CoA-acetylating), EC 1.2.7.1
   CoA + Pyruvate + 2 Oxidizedferredoxin -> CO2 + Acetyl-CoA + 2 H+ + 2 Reducedferredoxin  (cytosol)

7. 2-Phospho-D-glycerate hydro-lyase, EC 4.2.1.11
   2-Phospho-D-glycerate <-> H2O + Phosphoenolpyruvate  (cytosol)

8. ITP:oxaloacetate carboxy-lyase (transphosphorylating), EC 4.1.1.32
   Oxaloacetate + H+ + ITP -> CO2 + Phosphoenolpyruvate + IDP  (cytosol)

9. Ethanol:NAD+ oxidoreductase, EC 1.1.1.1, 1.1.1.71
   NAD + Ethanol <-> NADH + H+ + Acetaldehyde  (cytosol)

10. alpha-D-Glucose 1-phosphate 1,6-phosphomutase, EC 5.4.2.2, 5.4.2.5
   Glucose-1-phosphate <-> D-glucose-6-phosphate  (cytosol)

11. alpha-D-Glucose 6-phosphate ketol-isomerase, EC 5.1.3.15, 5.3.1.9
   D-glucose-6-phosphate <-> beta-D-Glucose 6-phosphate  (cytosol)

12. beta-D-Glucose 6-phosphate ketol-isomerase, EC 5.3.1.9
   beta-D-Glucose 6-phosphate <-> D-fructose-6-phosphate  (cytosol)

13. D-Glyceraldehyde-3-phosphate ketol-isomerase, EC 5.3.1.1
   Glyceraldehyde3-phosphate <-> Glycerone-phosphate  (cytosol)

14. D-Glyceraldehyde-3-phosphate:NAD+ oxidoreductase(phosphorylating), EC 1.2.1.12, 1.2.1.13, 1.2.1.59
   NAD + Phosphate + Glyceraldehyde3-phosphate <-> NADH + 1,3-Bisphospho-D-glycerate  (cytosol)

15. ATP:3-phospho-D-glycerate 1-phosphotransferase, EC 2.7.2.3
   ADP + 1,3-Bisphospho-D-glycerate -> ATP + H+ + 3-Phosphoglycerate  (cytosol)

16. 2-Phospho-D-glycerate 2,3-phosphomutase, EC 5.4.2.1, 5.4.2.4
   2-Phospho-D-glycerate <-> 3-Phosphoglycerate  (cytosol)

17. alpha-D-Glucose 1-epimerase, EC 5.1.3.3
   D-Glucose <-> beta-D-Glucose  (cytosol)

18. ATP:D-glucose 6-phosphotransferase, EC 2.7.1.1, 2.7.1.2
   ATP + beta-D-Glucose -> ADP + beta-D-Glucose 6-phosphate  (cytosol)

19. Protein-N(pai)-phosphohistidine:sugar N(pai)-phosphotransferase, EC 2.7.1.69
   D-Glucose + H+ + Protein N-pros-phosphohistidine -> D-glucose-6-phosphate + Protein histidine  (cytosol)

20. Protein-N(pai)-phosphohistidine:sugar N(pai)-phosphotransferase, EC 2.7.1.69
   H+ + Salicin + Protein N-pros-phosphohistidine -> Salicin-6P + Protein histidine  (cytosol)

21. Protein-N(pai)-phosphohistidine:sugar N(pai)-phosphotransferase, EC 2.7.1.69
   H+ + Ursin + Protein N-pros-phosphohistidine -> Arbutin-6P + Protein histidine  (cytosol)

Subsystem: Glycolysis / Gluconeogenesis